Alanine and Aspartate Metabolism in Desulfomonile tiedjei DSM 6799
Subsystem of EMBL GEMs Desulfomonile tiedjei DSM 6799, a genome-scale metabolic model of Desulfomonile tiedjei DSM 6799. It holds 6 reactions and 10 genes.
The model file names no subsystems; reactions are grouped by the subsystem or pathway that their identifiers have in BiGG, VMH, KEGG or MetaCyc, so a group may be only a fragment of its pathway.

1. Alanine racemase (ALAR), EC 5.1.1.1
   L-Alanine <=> D-Alanine  (cytosol)
   Genes: WP_041286060.1

2. L-alanine transaminase (ALATA_L), EC 2.6.1.2
   2-Oxoglutarate + L-Alanine <=> L-Glutamate + Pyruvate  (cytosol)
   Genes: WP_014809551.1 or WP_014811633.1 or WP_014812748.1

3. Aspartate transaminase (ASPTA), EC 2.6.1.1
   2-Oxoglutarate + L-Aspartate <=> L-Glutamate + Oxaloacetate  (cytosol)
   Genes: WP_014809079.1 or WP_014810852.1 or WP_014811402.1

4. Asparagine synthase (glutamine-hydrolysing) (ASNS1), EC 6.3.5.4
   L-Aspartate + ATP + L-Glutamine + H2O => AMP + L-Asparagine + L-Glutamate + H+ + Diphosphate  (cytosol)
   Genes: WP_014811387.1

5. Asparagine synthetase (ASNS2), EC 6.3.1.1
   L-Aspartate + ATP + Ammonium => AMP + L-Asparagine + H+ + Diphosphate  (cytosol)
   Genes: WP_014812090.1

6. L-aspartase (ASPT), EC 4.3.1.1
   L-Aspartate => Fumarate + Ammonium  (cytosol)
   Genes: WP_014812861.1

Genes: WP_041286060.1, WP_014809551.1, WP_014811633.1, WP_014812748.1, WP_014811387.1, WP_014812090.1, WP_014812861.1, WP_014809079.1, WP_014810852.1, WP_014811402.1